Aminoacyl-tRNA biosynthesis in unclassified Parabacteroides (metagenomic species pangenome msp_0590)
Subsystem of Gut microbiome atlas model msp_0590, a genome-scale metabolic model of unclassified Parabacteroides (metagenomic species pangenome msp_0590). It holds 14 reactions.
The model file names no subsystems; reactions are grouped by the subsystem or pathway that their identifiers have in BiGG, VMH, KEGG or MetaCyc, so a group may be only a fragment of its pathway.

- ATP + L-Alanine + H+ + tRNA(Ala) → PPi + AMP + L-Alanyl-tRNA in the cytosol. L-Alanine:tRNA(Ala) ligase (AMP-forming) (EC 6.1.1.7), no gene assigned.
- ATP + L-Arginine + H+ + tRNA(Arg) → PPi + AMP + L-Arginyl-tRNA in the cytosol. L-Arginine:tRNA(Arg) ligase (AMP-forming) (EC 6.1.1.19), no gene assigned.
- ATP + H+ + L-Cysteine + tRNA(Cys) → PPi + AMP + L-Cysteinyl-tRNA(Cys) in the cytosol. L-Cysteine:tRNA(Cys) ligase (AMP-forming) (EC 6.1.1.16), no gene assigned.
- ATP + L-Glutamine + H+ + tRNA(Gln) → PPi + AMP + Gln-tRNA(Gln) in the cytosol. L-Glutamine:tRNA(Gln) ligase (AMP-forming) (EC 6.1.1.18), no gene assigned.
- ATP + Glycine + H+ + tRNA(Gly) → PPi + AMP + Glycyl-tRNA(Gly) in the cytosol. Glycine:tRNA(Gly) ligase (AMP-forming) (EC 6.1.1.14), no gene assigned.
- ATP + H+ + L-Histidine + tRNA(His) → PPi + AMP + L-Histidyl-tRNA(His) in the cytosol. L-Histidine:tRNA(His) ligase (AMP-forming) (EC 6.1.1.21), no gene assigned.
- ATP + H+ + L-Isoleucine + tRNA(Ile) → PPi + AMP + L-Isoleucyl-tRNA(Ile) in the cytosol. L-Isoleucine:tRNA(Ile) ligase (AMP-forming) (EC 6.1.1.5), no gene assigned.
- ATP + L-Methionine + H+ + tRNA(Met) → PPi + AMP + L-Methionyl-tRNA in the cytosol. L-Methionine:tRNAMet ligase (AMP-forming) (EC 6.1.1.10), no gene assigned.
- ATP + L-Phenylalanine + H+ + tRNA(Phe) → PPi + AMP + L-Phenylalanyl-tRNA(Phe) in the cytosol. L-Phenylalanine:tRNA(Ala) ligase (AMP-forming) (EC 6.1.1.20), no gene assigned.
- ATP + H+ + L-Proline + tRNA(Pro) → PPi + AMP + L-Prolyl-tRNA(Pro) in the cytosol. L-Proline:tRNA(Pro) ligase (AMP-forming) (EC 6.1.1.15), no gene assigned.
- ATP + L-Serine + tRNA(Ser) → PPi + AMP + L-Seryl-tRNA(Ser) in the cytosol. L-Serine:tRNA(Ser) ligase (AMP-forming) (EC 6.1.1.11), no gene assigned.
- ATP + L-Threonine + tRNA(Thr) → PPi + AMP + L-Threonyl-tRNA(Thr) in the cytosol. L-Threonine:tRNA(Thr) ligase (AMP-forming) (EC 6.1.1.3), no gene assigned.
- ATP + H+ + L-Valine + tRNA(Val) → PPi + AMP + L-Valyl-tRNA(Val) in the cytosol. L-Valine:tRNAVal ligase (AMP-forming) (EC 6.1.1.9), no gene assigned.
- ATP + L-Aspartate + H+ + tRNA(Asp) → PPi + AMP + L-Aspartyl-tRNA(Asp) in the cytosol. L-Aspartate:tRNA(Asp) ligase (AMP-forming) (EC 6.1.1.12, 6.1.1.23), no gene assigned.